A KEGG organism pathway
Organism: Carassius auratus (goldfish) (Eukaryotes > Animals > Fishes > Cypriniformes)
Projected from a reference pathway through KEGG orthologs, so not all of it need apply to this organism.

## Interactions and regulation (reference wiring, genes placed by orthology)
- Key: -> activation, -| inhibition, => induced expression, =| repressed expression, --- binding, -+- dissociation, ..> indirect effect, -/- lost interaction, ... state change.
- pex1 is linked to pex6 (relation type not given)
- pex7/113075689 [PEX7] is linked to pex5lb/113115042 [PEX5] (relation type not given)
- pex5lb/113115042 [PEX5] is linked to pex14 (relation type not given)
- 113117399 [PEX13] is linked to pex14 (relation type not given)

## Genes
- 113053230: isocitrate dehydrogenase [NADP] cytoplasmic-like [K00031; EC 1.1.1.42]
- 113061623: isocitrate dehydrogenase [NADP], mitochondrial-like [K00031; EC 1.1.1.42]
- 113077873: isocitrate dehydrogenase [NADP] cytoplasmic-like isoform X1 [K00031; EC 1.1.1.42]
- idh2 (113091621): isocitrate dehydrogenase [NADP], mitochondrial [K00031; EC 1.1.1.42]
- 113108771: isocitrate dehydrogenase [NADP] cytoplasmic-like isoform X1 [K00031; EC 1.1.1.42]
- 113060638: xanthine dehydrogenase\/oxidase-like [K00106; EC 1.17.1.4, 1.17.3.2]
- 113091723: xanthine dehydrogenase\/oxidase-like [K00106; EC 1.17.1.4, 1.17.3.2]
- xdh (113117257): xanthine dehydrogenase\/oxidase-like [K00106; EC 1.17.1.4, 1.17.3.2]
- acox1 (113050726): peroxisomal acyl-coenzyme A oxidase 1 isoform X1 [K00232; EC 1.3.3.6]
- acox3 (113106599): peroxisomal acyl-coenzyme A oxidase 3 [K00232; EC 1.3.3.6]
- ddo (113060868): D-aspartate oxidase isoform X1 [K00272; EC 1.4.3.1]
- 113048892: D-amino-acid oxidase-like isoform X1 [K00273; EC 1.4.3.3]
- 113048893: D-amino-acid oxidase-like [K00273; EC 1.4.3.3]
- 113048895: D-amino-acid oxidase-like [K00273; EC 1.4.3.3]
- 113049018: D-amino-acid oxidase-like [K00273; EC 1.4.3.3]
- 113049019: D-amino-acid oxidase-like [K00273; EC 1.4.3.3]
- 113049020: D-amino-acid oxidase-like [K00273; EC 1.4.3.3]
- 113072315: D-amino-acid oxidase-like [K00273; EC 1.4.3.3]
- 113096071: D-amino-acid oxidase-like [K00273; EC 1.4.3.3]
- pipox (113115045): peroxisomal sarcosine oxidase isoform X1 [K00306; EC 1.5.3.1, 1.5.3.7]
- paox (113056900): peroxisomal N(1)-acetyl-spermine\/spermidine oxidase [K00308; EC 1.5.3.13]
- phyh (113058696): phytanoyl-CoA dioxygenase, peroxisomal isoform X1 [K00477; EC 1.14.11.18]
- crata (113049366): carnitine O-acetyltransferase-like [K00624; EC 2.3.1.7]
- 113061083: carnitine O-acetyltransferase-like [K00624; EC 2.3.1.7]
- 113068364: carnitine O-acetyltransferase-like [K00624; EC 2.3.1.7]
- 113070703: carnitine O-acetyltransferase-like [K00624; EC 2.3.1.7]
- 113075483: carnitine O-acetyltransferase-like isoform X1 [K00624; EC 2.3.1.7]
- 113107350: carnitine O-acetyltransferase-like isoform X1 [K00624; EC 2.3.1.7]
- gnpat (113063436): dihydroxyacetone phosphate acyltransferase [K00649; EC 2.3.1.42]
- 113075063: dihydroxyacetone phosphate acyltransferase-like isoform X1 [K00649; EC 2.3.1.42]
- 113075307: dihydroxyacetone phosphate acyltransferase-like isoform X1 [K00649; EC 2.3.1.42]
- 113120658: dihydroxyacetone phosphate acyltransferase-like [K00649; EC 2.3.1.42]
- 113121226: dihydroxyacetone phosphate acyltransferase-like [K00649; EC 2.3.1.42]
- 113061125: bile acid-CoA:amino acid N-acyltransferase-like [K00659; EC 2.3.1.65, 3.1.2.27, 3.1.2.2]
- 113068447: acyl-coenzyme A thioesterase 4-like [K00659; EC 2.3.1.65, 3.1.2.27, 3.1.2.2]
- 113053559: alkyldihydroxyacetonephosphate synthase, peroxisomal-like [K00803; EC 2.5.1.26]
- agps (113109091): alkyldihydroxyacetonephosphate synthase, peroxisomal [K00803; EC 2.5.1.26]
- agxtb (113045827): serine--pyruvate aminotransferase-like [K00830; EC 2.6.1.44, 2.6.1.45, 2.6.1.51]
- 113050631: serine--pyruvate aminotransferase, mitochondrial-like [K00830; EC 2.6.1.44, 2.6.1.45, 2.6.1.51]
- agxta (113098792): serine--pyruvate aminotransferase, mitochondrial-like [K00830; EC 2.6.1.44, 2.6.1.45, 2.6.1.51]
- 113116123: serine--pyruvate aminotransferase-like [K00830; EC 2.6.1.44, 2.6.1.45, 2.6.1.51]
- 113116909: serine--pyruvate aminotransferase-like [K00830; EC 2.6.1.44, 2.6.1.45, 2.6.1.51]
- mvk (113096076): mevalonate kinase isoform X1 [K00869; EC 2.7.1.36]
- 113061438: malonyl-CoA decarboxylase, mitochondrial-like [K01578; EC 4.1.1.9]
- 113093300: malonyl-CoA decarboxylase, mitochondrial-like [K01578; EC 4.1.1.9]
- 113118243: malonyl-CoA decarboxylase, mitochondrial-like [K01578; EC 4.1.1.9]
- hmgcll1 (113057366): 3-hydroxymethyl-3-methylglutaryl-CoA lyase, cytoplasmic isoform X1 [K01640; EC 4.1.3.4]
- 113095744: hydroxymethylglutaryl-CoA lyase, mitochondrial-like [K01640; EC 4.1.3.4]
- 113117234: hydroxymethylglutaryl-CoA lyase, mitochondrial-like isoform X1 [K01640; EC 4.1.3.4]
- 113038647: alpha-methylacyl-CoA racemase-like [K01796; EC 5.1.99.4]
- 113038739: alpha-methylacyl-CoA racemase-like [K01796; EC 5.1.99.4]
- 113064203: alpha-methylacyl-CoA racemase-like isoform X1 [K01796; EC 5.1.99.4]
- 113038188: long-chain-fatty-acid--CoA ligase 6-like isoform X1 [K01897; EC 6.2.1.3]
- acsl2 (113039684): long-chain-fatty-acid--CoA ligase 1-like [K01897; EC 6.2.1.3]
- acsl1a (113044168): long-chain-fatty-acid--CoA ligase 1-like isoform X1 [K01897; EC 6.2.1.3]
- 113046219: long-chain-fatty-acid--CoA ligase 3-like [K01897; EC 6.2.1.3]
- acsl4b (113048804): long-chain-fatty-acid--CoA ligase 4-like [K01897; EC 6.2.1.3]
- 113057715: long-chain-fatty-acid--CoA ligase 4-like [K01897; EC 6.2.1.3]
- 113058772: long-chain-fatty-acid--CoA ligase 3-like [K01897; EC 6.2.1.3]
- 113058787: long-chain-fatty-acid--CoA ligase 3-like [K01897; EC 6.2.1.3]
- acsl6 (113063785): long-chain-fatty-acid--CoA ligase 6-like isoform X1 [K01897; EC 6.2.1.3]
- 113069498: long-chain-fatty-acid--CoA ligase 5-like [K01897; EC 6.2.1.3]
- 113073480: long-chain-fatty-acid--CoA ligase 4-like [K01897; EC 6.2.1.3]
- 113091924: long-chain-fatty-acid--CoA ligase 1-like [K01897; EC 6.2.1.3]
- 113105582: long-chain-fatty-acid--CoA ligase 1-like isoform X1 [K01897; EC 6.2.1.3]
- acsl5 (113111592): long-chain-fatty-acid--CoA ligase 5-like [K01897; EC 6.2.1.3]
- 113113616: long-chain-fatty-acid--CoA ligase 1-like [K01897; EC 6.2.1.3]
- 113113757: long-chain-fatty-acid--CoA ligase 3-like [K01897; EC 6.2.1.3]
- 113113791: long-chain-fatty-acid--CoA ligase 1-like [K01897; EC 6.2.1.3]
- 113114186: long-chain-fatty-acid--CoA ligase 4-like [K01897; EC 6.2.1.3]
- 113114725: long-chain-fatty-acid--CoA ligase 3-like [K01897; EC 6.2.1.3]
- 113106860: peroxisomal NADH pyrophosphatase NUDT12-like [K03426; EC 3.6.1.22]
- 113106895: peroxisomal NADH pyrophosphatase NUDT12-like [K03426; EC 3.6.1.22]
- nudt13 (113111893): nucleoside diphosphate-linked moiety X motif 13 isoform X1 [K03426; EC 3.6.1.22]
- 113043710: catalase-like [K03781; EC 1.11.1.6]
- 113066677: catalase-like [K03781; EC 1.11.1.6]
- 113066695: catalase [K03781; EC 1.11.1.6]
- 113062790: superoxide dismutase [Mn], mitochondrial-like [K04564; EC 1.15.1.1]
- sod2 (113120790): superoxide dismutase [Mn], mitochondrial [K04564; EC 1.15.1.1]
- 113054302: superoxide dismutase [Cu-Zn]-like [K04565; EC 1.15.1.1]
- sod1 (113109852): superoxide dismutase [Cu-Zn]-like [K04565; EC 1.15.1.1]
- 113086940: ATP-binding cassette sub-family D member 1-like [K05675; EC 7.6.2.4]
- 113107018: ATP-binding cassette sub-family D member 1-like [K05675; EC 7.6.2.4]
- 113048394: ATP-binding cassette sub-family D member 2-like [K05676; EC 7.6.2.4]
- abcd2 (113057817): ATP-binding cassette sub-family D member 2-like [K05676; EC 7.6.2.4]
- 113042554: ATP-binding cassette sub-family D member 3-like isoform X1 [K05677; EC 7.6.2.4]
- 113115473: ATP-binding cassette sub-family D member 3-like isoform X1 [K05677; EC 7.6.2.4]
- abcd3b (113115759): ATP-binding cassette sub-family D member 3-like [K05677; EC 7.6.2.4]
- abcd4 (113092753): ATP-binding cassette sub-family D member 4 isoform X1 [K05678; EC 7.6.2.8]
- 113059127: peroxisomal carnitine O-octanoyltransferase-like [K05940; EC 2.3.1.137]
- 113116610: peroxisomal carnitine O-octanoyltransferase-like [K05940; EC 2.3.1.137]
- 113042437: peroxisome biogenesis factor 2-like [K06664; EC 2.3.2.27, 2.3.2.36]
- 113073244: peroxisome biogenesis factor 2-like [K06664; EC 2.3.2.27, 2.3.2.36]
- acaa1 (113066299): 3-ketoacyl-CoA thiolase, peroxisomal [K07513; EC 2.3.1.16]
- ehhadh (113108839): peroxisomal bifunctional enzyme [K07514; EC 4.2.1.17, 1.1.1.35, 5.3.3.8]
- pecr (113111062): peroxisomal trans-2-enoyl-CoA reductase [K07753; EC 1.3.1.38]
- 113060837: bifunctional epoxide hydrolase 2-like [K08726; EC 3.3.2.10, 3.1.3.76]
- 113117731: bifunctional epoxide hydrolase 2-like [K08726; EC 3.3.2.10, 3.1.3.76]
- 113043482: very long-chain acyl-CoA synthetase-like [K08746; EC 6.2.1.-, 6.2.1.3]
- 113043532: very long-chain acyl-CoA synthetase-like isoform X1 [K08746; EC 6.2.1.-, 6.2.1.3]
- 113043534: very long-chain acyl-CoA synthetase-like [K08746; EC 6.2.1.-, 6.2.1.3]
- 113061328: very long-chain acyl-CoA synthetase-like [K08746; EC 6.2.1.-, 6.2.1.3]
- 113067043: very long-chain acyl-CoA synthetase-like [K08746; EC 6.2.1.-, 6.2.1.3]
- 113067047: very long-chain acyl-CoA synthetase-like [K08746; EC 6.2.1.-, 6.2.1.3]
- slc27a2a (113118058): very long-chain acyl-CoA synthetase-like [K08746; EC 6.2.1.-, 6.2.1.3]
- zgc:158482 (113118438): very long-chain acyl-CoA synthetase-like isoform X1 [K08746; EC 6.2.1.-, 6.2.1.3]
- scp2a (113046052): non-specific lipid-transfer protein-like isoform X1 [K08764; EC 2.3.1.176]
- 113038524: peroxiredoxin-5, mitochondrial-like [K11187; EC 1.11.1.24]
- 113064355: peroxiredoxin-5, mitochondrial-like [K11187; EC 1.11.1.24]
- 113064356: peroxiredoxin-5, mitochondrial-like [K11187; EC 1.11.1.24]
- hao2 (113053404): hydroxyacid oxidase 2-like isoform X1 [K11517; EC 1.1.3.15]
- 113060809: hydroxyacid oxidase 1-like [K11517; EC 1.1.3.15]
- 113060920: hydroxyacid oxidase 1-like [K11517; EC 1.1.3.15]
- 113108555: hydroxyacid oxidase 2-like isoform X1 [K11517; EC 1.1.3.15]
- 113108818: hydroxyacid oxidase 2-like [K11517; EC 1.1.3.15]
- acot8 (113054961): acyl-coenzyme A thioesterase 8 [K11992; EC 3.1.2.27]
- hacl1 (113116276): 2-hydroxyacyl-CoA lyase 1 [K12261; EC 4.1.2.63]
- 113094195: peroxisomal multifunctional enzyme type 2-like [K12405; EC 1.1.1.-, 4.2.1.107, 4.2.1.119]
- 113106903: peroxisomal multifunctional enzyme type 2-like [K12405; EC 1.1.1.-, 4.2.1.107, 4.2.1.119]
- ech1 (113098364): delta(3,5)-Delta(2,4)-dienoyl-CoA isomerase, mitochondrial isoform X1 [K12663; EC 5.3.3.21]
- 113042076: peroxisomal 2,4-dienoyl-CoA reductase-like isoform X1 [K13237; EC 1.3.1.124]
- 113042129: peroxisomal 2,4-dienoyl-CoA reductase-like isoform X1 [K13237; EC 1.3.1.124]
- decr2 (113092806): peroxisomal 2,4-dienoyl-CoA reductase isoform X1 [K13237; EC 1.3.1.124]
- eci2 (113042210): enoyl-CoA delta isomerase 2, mitochondrial [K13239; EC 5.3.3.8]
- 113058570: nitric oxide synthase, inducible-like isoform X1 [K13241; EC 1.14.13.39]
- 113075348: nitric oxide synthase, inducible-like isoform X1 [K13241; EC 1.14.13.39]
- nos2a (113078755): nitric oxide synthase, inducible-like [K13241; EC 1.14.13.39]
- 113114808: nitric oxide synthase, inducible-like [K13241; EC 1.14.13.39]
- pmvk (113116493): phosphomevalonate kinase [K13273; EC 2.7.4.2]
- 113038621: peroxiredoxin-1 [K13279; EC 1.11.1.24]
- 113043985: peroxiredoxin-1-like [K13279; EC 1.11.1.24]
- 113044092: peroxiredoxin-1-like [K13279; EC 1.11.1.24]
- prdx1 (113046047): peroxiredoxin-1-like [K13279; EC 1.11.1.24]
- 113049239: peroxiredoxin-1-like [K13279; EC 1.11.1.24]
- 113079776: glutathione S-transferase kappa 1-like [K13299; EC 2.5.1.18]
- 113099623: glutathione S-transferase kappa 1-like [K13299; EC 2.5.1.18]
- 113116052: glutathione S-transferase kappa 1-like isoform X1 [K13299; EC 2.5.1.18]
- 113116053: glutathione S-transferase kappa 1-like [K13299; EC 2.5.1.18]
- 113116054: glutathione S-transferase kappa 1-like [K13299; EC 2.5.1.18]
- 113061754: peroxisomal membrane protein PEX16 [K13335]
- 113073268: peroxisomal membrane protein PEX16-like [K13335]
- 113051052: peroxin-3 [K13336]
- pex3 (113120731): peroxin-3 [K13336]
- pex1 (113119440): peroxisome biogenesis factor 1-like [K13338; EC 3.6.4.-]
- pex6 (113065215): peroxin-6 [K13339; EC 3.6.4.-]
- 113075689: peroxin-7 [K13341]
- pex7 (113120444): peroxin-7 [K13341]
- pex5lb (113045751): PEX5-related protein-like isoform X1 [K13342]
- 113115042: PEX5-related protein-like [K13342]
- pex14 (113065274): peroxisomal membrane protein PEX14 [K13343]
- 113117399: peroxisomal membrane protein PEX13-like isoform X1 [K13344]
- pex12 (113049746): peroxisome assembly protein 12 [K13345]
- pex10 (113097257): peroxisome biogenesis factor 10 [K13346; EC 2.3.2.27]
- pxmp2 (113049990): peroxisomal membrane protein 2-like [K13347]
- pxmp4 (113050989): peroxisomal membrane protein 4 [K13350]
- 113061617: peroxisomal membrane protein 11A-like [K13351]
- 113091626: peroxisomal membrane protein 11A-like [K13351]
- pex11b (113068259): peroxisomal membrane protein 11B [K13352]
- pex11g (113055126): peroxisomal membrane protein 11C isoform X1 [K13353]
- slc25a17 (113046829): peroxisomal membrane protein PMP34-like [K13354]
- slc25a17l (113052550): peroxisomal membrane protein PMP34-like [K13354]
- 113051438: nucleoside diphosphate-linked moiety X motif 19-like [K13355; EC 3.6.1.77]
- nudt19 (113106080): nucleoside diphosphate-linked moiety X motif 19-like [K13355; EC 3.6.1.77]
- far1 (113043108): fatty acyl-CoA reductase 1-like isoform X1 [K13356; EC 1.2.1.84]
- 113048510: fatty acyl-CoA reductase 1-like [K13356; EC 1.2.1.84]
- 113057017: fatty acyl-CoA reductase 1-like [K13356; EC 1.2.1.84]
- 113059810: fatty acyl-CoA reductase 1-like [K13356; EC 1.2.1.84]
- 113066721: fatty acyl-CoA reductase 1-like isoform X1 [K13356; EC 1.2.1.84]
- 113066850: LOW QUALITY PROTEIN: fatty acyl-CoA reductase 1-like [K13356; EC 1.2.1.84]
- nudt7 (113043786): peroxisomal coenzyme A diphosphatase NUDT7 [K17879; EC 3.6.1.77]

The pathway described above: Peroxisome - Carassius auratus (goldfish)
KEGG pathway caua04146
Class: Cellular Processes > Transport and catabolism
